Fatty acid beta-oxidation in Rhodothermus marinus DSM 4252

Class: Lipid metabolism. Proteins placed by automatic annotation (unreviewed entries).

Member: long-chain-acyl-CoA dehydrogenase (EC 1.3.8.8); medium-chain acyl-CoA dehydrogenase (EC 1.3.8.7). Genes: Rmar_1705 (D0MJD3)
  a long-chain 2,3-saturated fatty acyl-CoA + oxidized [electron-transfer flavoprotein] + H(+) = a long-chain (2E)-enoyl-CoA + reduced [electron-transfer flavoprotein] [RHEA:17721]
  a medium-chain 2,3-saturated fatty acyl-CoA + oxidized [electron-transfer flavoprotein] + H(+) = a medium-chain (2E)-enoyl-CoA + reduced [electron-transfer flavoprotein] [RHEA:14477]
Member: 3-hydroxyacyl-CoA dehydrogenase (EC 1.1.1.35). Genes: Rmar_1469 (D0MIP8), Rmar_1707 (D0MJD5)
  a (3S)-3-hydroxyacyl-CoA + NAD(+) = a 3-oxoacyl-CoA + NADH + H(+) [RHEA:22432]
